One subsystem of EMBL GEMs Mycobacterium mucogenicum CSUR P2099, a genome-scale metabolic model of Mycobacterium mucogenicum CSUR P2099: 3 reactions and 5 genes.
The model file names no subsystems; reactions are grouped by the subsystem or pathway that their identifiers have in BiGG, VMH, KEGG or MetaCyc, so a group may be only a fragment of its pathway.

1. FMN reductase  NADPH dependent
   FMN + H+ + NADPH → NADP+ + Flavin mononucleotide reduced  (cytosol)

2. NADH dehydrogenase  Menaquinone 7  no proton
   H+ + NADH + Menaquinone 7 → NAD+ + Menaquinol 7  (cytosol)
   Genes: BN2644_RS28840 or BN2644_RS29795 or BN2644_RS10275

3. Nitrate reductase
   2 H+ [cytosol] + Nitrate [cytosol] + Menaquinol 7 [cytosol] → H2O [cytosol] + Nitrite [cytosol] + 2 H+ [extracellular space] + Menaquinone 7 [cytosol]
   Genes: BN2644_RS01910 and BN2644_RS28400

Subsystem: Membrane bioenergetics